A KEGG organism pathway
Organism: Spiroplasma tabanidicola (Prokaryotes > Bacteria > Mycoplasmatota > Spiroplasma)
The steps and any description are KEGG's general ones. This genome's genes are matched to them by orthology.
Only part of this genome's gene assignments is listed here.

Genes
- rplA (STABA_v1c00390): large subunit ribosomal protein L1 [K02863]
- rplJ (STABA_v1c01080): large subunit ribosomal protein L10 [K02864]
- rplK (STABA_v1c00380): large subunit ribosomal protein L11 [K02867]
- rplM (STABA_v1c09850): large subunit ribosomal protein L13 [K02871]
- rplN (STABA_v1c10150): large subunit ribosomal protein L14 [K02874]
- rplO (STABA_v1c10070): large subunit ribosomal protein L15 [K02876]
- rplP (STABA_v1c10180): large subunit ribosomal protein L16 [K02878]
- rplQ (STABA_v1c09980): large subunit ribosomal protein L17 [K02879]
- rplR (STABA_v1c10090): large subunit ribosomal protein L18 [K02881]
- rplS (STABA_v1c04000): large subunit ribosomal protein L19 [K02884]
- rplT (STABA_v1c03010): large subunit ribosomal protein L20 [K02887]
- rplU (STABA_v1c03250): large subunit ribosomal protein L21 [K02888]
- rplV (STABA_v1c10200): large subunit ribosomal protein L22 [K02890]
- rplW (STABA_v1c10230): large subunit ribosomal protein L23 [K02892]
- rplX (STABA_v1c10140): large subunit ribosomal protein L24 [K02895]
- rpmA (STABA_v1c03270): large subunit ribosomal protein L27 [K02899]
- rpmB (STABA_v1c08730): large subunit ribosomal protein L28 [K02902]
- rplC (STABA_v1c10250): large subunit ribosomal protein L3 [K02906]
- rpmE (STABA_v1c10810): large subunit ribosomal protein L31 [K02909]
- rpmF (STABA_v1c08070): large subunit ribosomal protein L32 [K02911]
- rpmG (STABA_v1c00340): large subunit ribosomal protein L33 [K02913]
- rpmG (STABA_v1c07630): large subunit ribosomal protein L33 [K02913]
- rpmH (STABA_v1c11230): large subunit ribosomal protein L34 [K02914]
- rpmI (STABA_v1c03000): large subunit ribosomal protein L35 [K02916]
- rpmJ (STABA_v1c10020): large subunit ribosomal protein L36 [K02919]
- rplD (STABA_v1c10240): large subunit ribosomal protein L4 [K02926]
- rplE (STABA_v1c10130): large subunit ribosomal protein L5 [K02931]
- rplF (STABA_v1c10100): large subunit ribosomal protein L6 [K02933]
- rplL (STABA_v1c01090): large subunit ribosomal protein L7/L12 [K02935]
- rplI (STABA_v1c00250): large subunit ribosomal protein L9 [K02939]
- rpsJ (STABA_v1c10260): small subunit ribosomal protein S10 [K02946]
- rpsK (STABA_v1c10000): small subunit ribosomal protein S11 [K02948]
- rpsL (STABA_v1c10540): small subunit ribosomal protein S12 [K02950]
- rpsM (STABA_v1c10010): small subunit ribosomal protein S13 [K02952]
- rpsN (STABA_v1c10120): small subunit ribosomal protein S14 [K02954]
- rpsO (STABA_v1c04860): small subunit ribosomal protein S15 [K02956]
- rpsP (STABA_v1c03960): small subunit ribosomal protein S16 [K02959]
- rpsQ (STABA_v1c10160): small subunit ribosomal protein S17 [K02961]
- rpsR (STABA_v1c00240): small subunit ribosomal protein S18 [K02963]
- rpsS (STABA_v1c10210): small subunit ribosomal protein S19 [K02965]
- rpsB (STABA_v1c03300): small subunit ribosomal protein S2 [K02967]
- rpsU (STABA_v1c05520): small subunit ribosomal protein S21 [K02970]
- rpsC (STABA_v1c10190): small subunit ribosomal protein S3 [K02982]
- rpsD (STABA_v1c09450): small subunit ribosomal protein S4 [K02986]
- rpsE (STABA_v1c10080): small subunit ribosomal protein S5 [K02988]
- rpsF (STABA_v1c00220): small subunit ribosomal protein S6 [K02990]
- rpsG (STABA_v1c10530): small subunit ribosomal protein S7 [K02992]
- rpsH (STABA_v1c10110): small subunit ribosomal protein S8 [K02994]
- rpsI (STABA_v1c09840): small subunit ribosomal protein S9 [K02996]

The pathway described above: Ribosome - Spiroplasma tabanidicola
KEGG pathway stab03010
Class: Genetic Information Processing > Translation
